Butanoate metabolism in Celeribacter halophilus CGMCC 1 8891
Subsystem of EMBL GEMs Celeribacter halophilus CGMCC 1 8891, a genome-scale metabolic model of Celeribacter halophilus CGMCC 1 8891. It holds 4 reactions and 3 genes.
The model file names no subsystems; reactions are grouped by the subsystem or pathway that their identifiers have in BiGG, VMH, KEGG or MetaCyc, so a group may be only a fragment of its pathway.

1. R R  butanediol dehydrogenase, EC 1.1.1.4
   NAD+ + R R 2 3 Butanediol ⇌ H+ + NADH + R Acetoin  (cytosol)
   Genes: LX82_RS15140

2. Butyrate kinase, EC 2.7.2.7
   ATP + Butyrate (n-C4:0) → ADP + Butanoyl phosphate  (cytosol)

3. Phosphate butyryltransferase, EC 2.3.1.19
   Butanoyl-CoA + Phosphate ⇌ CoA + Butanoyl phosphate  (cytosol)
   Genes: WP_066602719.1

4. HCO3 equilibration reaction, EC 4.2.1.1
   CO2 + H2O ⇌ H+ + Bicarbonate  (cytosol)
   Genes: LX82_RS07805 (can also be spontaneous)